One subsystem of EMBL GEMs Vibrio tritonius JCM 16456, a genome-scale metabolic model of Vibrio tritonius JCM 16456: 5 reactions and 7 genes.
The model file names no subsystems; reactions are grouped by the subsystem or pathway that their identifiers have in BiGG, VMH, KEGG or MetaCyc, so a group may be only a fragment of its pathway.

1. Glutaminase, EC 6.3.5.5
   L-Glutamine + H2O -> L-Glutamate + Ammonium  (periplasm)
   Genes: WP_068714188.1

2. Glutamine synthetase, EC 6.3.1.2
   ATP + L-Glutamate + Ammonium -> ADP + L-Glutamine + H+ + Phosphate  (cytosol)
   Genes: WP_068715587.1

3. Glutaminase, EC 6.3.5.5
   L-Glutamine + H2O -> L-Glutamate + Ammonium  (cytosol)
   Genes: WP_068711916.1 or WP_068713582.1

4. Glutamate dehydrogenase  NAD, EC 1.4.1.4
   L-Glutamate + H2O + NAD+ -> 2-Oxoglutarate + H+ + NADH + Ammonium  (cytosol)
   Genes: WP_068713667.1

5. Glutamate synthase (NADPH), EC 1.4.1.13
   2-Oxoglutarate + L-Glutamine + H+ + NADPH -> 2 L-Glutamate + NADP+  (cytosol)
   Genes: WP_068712183.1 and WP_068712185.1

Genes: WP_068715587.1, WP_068713667.1, WP_068711916.1, WP_068713582.1, WP_068714188.1, WP_068712183.1, WP_068712185.1

Subsystem: Glutamate metabolism